Organism: Mus musculus

Inferred computationally, by protein orthology, from the curated human pathway; names of forms and residue numbers follow that pathway's proteins.

Steps, following the curated links (steps without a link are placed after those that make their inputs):

1. CASP4 binds LPS micelles
Equation: CASP4(?-377) [cytosol] + LPS micelles [bacterial outer membrane vesicle] → CASP4:LPS micelles [cytosol]
Where:
  LPS micelles = lipopolysaccharide
  CASP4:LPS micelles = complex of CASP4(?-377), LPS micelles
References, PMID: 35458656, 35155966, 37558421, 28409545, 38837391, 37993712, 37993714, 26375003, 27339137, 30003588, 36624349, 38103201, 34671164, 27418190, 26375259, 32109412, 27383986, 27281216, 25119034, 30696842, 30694581, 32554464
Followed by: step 2

2. CASP4 dimerizes
Equation: CASP4(?-377) + CASP4:LPS micelles → 2xCASP4:LPS micelles
Location: cytosol
Inhibitors (-): CASP4:SERPINB1
Where:
  2xCASP4:LPS micelles = complex of 2 CASP4(?-377), LPS micelles
  CASP4:SERPINB1 = complex of CASP4(?-377), Serpinb1a
References, PMID: 28409545, 34916628, 26750439, 25119034, 30692621

3. SERPINB1 binds CASP4
Equation: CASP4(?-377) + Serpinb1a → CASP4:SERPINB1
Location: cytosol
References, PMID: 30692621

Members (2): Casp4, Serpinb1a

Pathway: CASP4 inflammasome assembly
Reactome R-MMU-9948001; GO: non-canonical inflammasome complex assembly (GO:0160075)

Parent pathway: Activation of inflammatory caspases

References, PMID: 35458656, 37558421, 28409545, 38837391, 36624349, 38103201, 27418190, 29177860, 25964352, 32109412, 27281216, 25119034, 32581219, 30694581, 32554464, 35155966, 37993712, 37993714, 26375003, 27339137, 30003588, 32541830, 34671164, 26375259, 27383986, 30696842